Organism: Kingella oralis ATCC 51147. Proteins placed by automatic annotation (unreviewed entries).

Member: glycine hydroxymethyltransferase (EC 2.1.2.1). Genes: glyA (GCWU000324_00934, C4GFL8)
  (6R)-5,10-methylene-5,6,7,8-tetrahydrofolate + glycine + H2O = (6S)-5,6,7,8-tetrahydrofolate + L-serine [RHEA:15481]
Member: methylenetetrahydrofolate reductase (NADH) (EC 1.5.1.54); methylenetetrahydrofolate reductase [NAD(P)H] (EC 1.5.1.20). Genes: metF (GCWU000324_00347, C4GHL3)
  (6S)-5-methyl-5,6,7,8-tetrahydrofolate + NAD(+) = (6R)-5,10-methylene-5,6,7,8-tetrahydrofolate + NADH + H(+) [RHEA:19821]
Member: formate--tetrahydrofolate ligase (EC 6.3.4.3). Genes: fhs (GCWU000324_00268, C4GHD6)
  (6S)-5,6,7,8-tetrahydrofolate + formate + ATP = (6R)-10-formyltetrahydrofolate + ADP + phosphate [RHEA:20221]
Member: methenyltetrahydrofolate cyclohydrolase (EC 3.5.4.9); methylenetetrahydrofolate dehydrogenase (NADP(+)) (EC 1.5.1.5). Genes: folD (GCWU000324_00921, C4GFK5)
  (6R)-5,10-methenyltetrahydrofolate + H2O = (6R)-10-formyltetrahydrofolate + H(+) [RHEA:23700]
  (6R)-5,10-methylene-5,6,7,8-tetrahydrofolate + NADP(+) = (6R)-5,10-methenyltetrahydrofolate + NADPH [RHEA:22812]

Pathway: tetrahydrofolate interconversion (one-carbon metabolism) in Kingella oralis ATCC 51147.
